Organism: Mus musculus
Source: Rat Genome Database Pathway Ontology annotations
Evidence codes: ISO sequence orthology

Genes annotated directly: ISO from SMPDB (60):
Abcc8, Abcc9, Adrb1, Agtr1a, Alg10, Atp1a1, Atp1a2, Atp1a3, Atp1a4, Atp1b1, Atp1b2, Atp1b3, Atp1b4, Atp2a2, Cacna1c, Cacna1g, Cacna1h, Cacna2d2, Cacnb1, Calm1, Chrm2, Dlg1, Fxyd2, Hcn4, Itpr1,
Kcna5, Kcnd3, Kcne1, Kcne2, Kcnh2, Kcnip2, Kcnj11, Kcnj2, Kcnj3, Kcnj4, Kcnj5, Kcnj8, Kcnk1, Kcnq1, Mylk, Plcb1, Pln, Prkaca, Prkar1a, Ryr2, Scn5a, Slc8a1, Snta1, Sntb1, Sntb2,
Tnnc1, Tnnc2, Tnni1, Tnni2, Tnni3, Tnnt1, Tnnt2, Tnnt3, Tpm1, Tpm2

Pathway: nebivolol pharmacodynamics pathway
The pathway of nebivolol-target interaction and of the biochemical or physiological responses to drug. The drug is a selective antagonist of beta adrenergic type 1 receptor. Genetic variations can cause differences in the response of the organism to the drug.
Identifier: PW:0001912
Parent terms: is a nebivolol drug pathway
